A KEGG organism pathway
Organism: Acropora muricata (staghorn coral) (Eukaryotes > Animals > other Eumetazoa > Cnidarians)
Derived from the reference map by orthology, which does not show that the pathway is active here.
Only part of this genome's gene assignments is listed here.

[Genes]
- 136925290: cytoplasmic tRNA 2-thiolation protein 1 [K14168; EC 2.7.7.-]

The pathway described above: Sulfur relay system - Acropora muricata (staghorn coral)
KEGG pathway amua04122
Class: Genetic Information Processing > Folding, sorting and degradation
